Solute transport > carrier-mediated transport > APC superfamily > metal cation transporter (NRAMP)
Calamus simplicifolius, MapMan bin assignment (PLAZA 5.0)

Identifier: 24.2.3.10
Parent bin: Solute transport > carrier-mediated transport > APC superfamily

Genes assigned to this bin (9):
CALSI_Maker00004953, CALSI_Maker00007544, CALSI_Maker00012358, CALSI_Maker00004963, CALSI_Maker00006840, CALSI_Maker00005865, CALSI_Maker00022658, CALSI_Maker00006837, CALSI_Maker00011056
